A KEGG organism pathway
Organism: Manis javanica (Malayan pangolin) (Eukaryotes > Animals > Mammals > Pholidota)
The steps and any description are KEGG's general ones. This genome's genes are matched to them by orthology.

[Interactions and regulation (reference wiring, genes placed by orthology)]
  ATP is linked to RHOA (relation type not given).
  RHOA indirectly activates CFL1/CFL2.
  Potassium cation is linked to the complex of NLRP3 + PYCARD (relation type not given).
  The complex of NLRP3 + PYCARD activates IL1B.
  3',5'-Cyclic AMP is linked to MAPK12/MAPK13/MAPK14 and MAPK3/MAPK1 (relation type not given).
  MAPK12/MAPK13/MAPK14 activates FOS/JUN by phosphorylation.
  MAPK3/MAPK1 activates FOS/JUN by phosphorylation.
  SERPING1 inhibits the complex of C1R + C1S + C1QB.
  The complex of C1R + C1S + C1QB activates the complex of C4A + C2.
  The complex of C4A + C2 indirectly activates C3 and 108391143 [C5]/108391144 [C5].
  C4BPB/108386643 [C4BPA] inhibits C4A.
  IRF1 induces expression of IL12A/IL12B.
  IRF8 induces expression of IL12A/IL12B.
  TLR4 activates the complex of MYD88 + TIRAP and TICAM2.
  TLR4 indirectly activates MAPK3/MAPK1 and GNAI2/GNAI3/GNAI1 by phosphorylation.
  TICAM2 activates TICAM1.
  TICAM1 indirectly activates IRF3.
  GNAI2/GNAI3/GNAI1 indirectly activates MAPK12/MAPK13/MAPK14, MAPK9/MAPK8/MAPK10 and MAPK3/MAPK1 by phosphorylation.
  MAPK9/MAPK8/MAPK10 activates FOS/JUN by phosphorylation.
  MYD88 activates the complex of IRAK1 + IRAK4.
  The complex of IRAK1 + IRAK4 activates TRAF6.
  TRAF6 indirectly activates MAPK12/MAPK13/MAPK14 and MAPK9/MAPK8/MAPK10 by phosphorylation.
  TRAF6 indirectly activates NFKB1/RELA.
  NOD1 indirectly activates IL1B.
  IL1B indirectly activates NOS2.

[Genes]
  ITGA5 (108408507): integrin alpha-5 isoform X1 [K06484]
  ITGB1 (108397161): integrin beta-1 isoform X1 [K05719]
  118970953: integrin beta-1-like [K05719]
  ITGAM (108400695): integrin alpha-M [K06461]
  ITGB2 (108388833): integrin beta-2 [K06464]
  CALML4 (108406654): calmodulin-like protein 4 isoform X1 [K02183]
  CALML6 (108386142): LOW QUALITY PROTEIN: calmodulin-like protein 6 [K02183]
  108383704: calmodulin-A-like [K02183]
  CALM3 (108406136): calmodulin-3 [K02183]
  CALM2 (108391461): calmodulin-2 [K02183]
  CALM1 (108389026): calmodulin-1 [K02183]
  RHOA (108383250): transforming protein RhoA [K04513]
  CFL1 (108389685): cofilin-1 isoform X1 [K05765]
  CFL2 (108402058): cofilin-2 isoform X1 [K05765]
  CASP3 (108389793): caspase-3 [K02187; EC 3.4.22.56]
  CASP7 (108384433): caspase-7 isoform X1 [K04397; EC 3.4.22.60]
  PYCARD (108400691): apoptosis-associated speck-like protein containing a CARD isoform X2 [K12799]
  NLRP3 (108405469): NACHT, LRR and PYD domains-containing protein 3 isoform X1 [K12800]
  IL1B (108393034): interleukin-1 beta [K04519]
  C1QB (108407308): complement C1q subcomponent subunit B [K03987]
  C1R (108384823): complement C1r subcomponent [K01330; EC 3.4.21.41]
  C1S (108384826): complement C1s subcomponent isoform X1 [K01331; EC 3.4.21.42]
  C2 (108393991): complement C2 isoform X1 [K01332; EC 3.4.21.43]
  C4A (108393997): complement C4-A [K03989]
  C3 (108401780): complement C3 [K03990]
  108391143: complement component 5 [K03994]
  108391144: complement component 5 [K03994]
  SERPING1 (108402312): plasma protease C1 inhibitor [K04001]
  108386643: complement component 4 binding protein alpha [K04002]
  C4BPB (108386642): C4b-binding protein beta chain isoform X1 [K04003]
  LY96 (108400862): lymphocyte antigen 96 [K05400]
  TLR4 (108400680): toll-like receptor 4 isoform X1 [K10160]
  CD14 (108392124): monocyte differentiation antigen CD14 [K04391]
  TIRAP (108399058): toll/interleukin-1 receptor domain-containing adapter protein [K05403]
  MYD88 (108401029): myeloid differentiation primary response protein MyD88 isoform X1 [K04729]
  IRAK4 (108396677): interleukin-1 receptor-associated kinase 4 isoform X3 [K04733; EC 2.7.11.1]
  IRAK1 (108409511): interleukin-1 receptor-associated kinase 1 isoform X1 [K04730; EC 2.7.11.1]
  TRAF6 (108390300): TNF receptor-associated factor 6 [K03175; EC 2.3.2.27]
  NFKB1 (108391706): nuclear factor NF-kappa-B p105 subunit [K02580]
  RELA (108397005): transcription factor p65 isoform X1 [K04735]
  TICAM2 (108407943): TIR domain-containing adapter molecule 2 [K05409]
  TICAM1 (108391396): TIR domain-containing adapter molecule 1 [K05842]
  IRF3 (108400317): interferon regulatory factor 3 isoform X1 [K05411]
  MAPK12 (108395598): mitogen-activated protein kinase 12 isoform X9 [K04441; EC 2.7.11.24]
  MAPK13 (108394635): mitogen-activated protein kinase 13 isoform X1 [K04441; EC 2.7.11.24]
  MAPK14 (108394636): mitogen-activated protein kinase 14 isoform X1 [K04441; EC 2.7.11.24]
  MAPK9 (108396943): mitogen-activated protein kinase 9 isoform X1 [K04440; EC 2.7.11.24]
  MAPK8 (108384893): mitogen-activated protein kinase 8 isoform X1 [K04440; EC 2.7.11.24]
  MAPK10 (108385635): mitogen-activated protein kinase 10 isoform X4 [K04440; EC 2.7.11.24]
  MAPK3 (108398454): mitogen-activated protein kinase 3 [K04371; EC 2.7.11.24]
  MAPK1 (108400663): mitogen-activated protein kinase 1 isoform X1 [K04371; EC 2.7.11.24]
  FOS (108402534): protein c-Fos [K04379]
  JUN (108386817): transcription factor Jun [K04448]
  IL6 (108398622): interleukin-6 [K05405]
  IL12A (108409113): interleukin-12 subunit alpha [K05406]
  IL12B (108409190): interleukin-12 subunit beta [K05425]
  IL23A (108402233): interleukin-23 subunit alpha isoform X1 [K05426]
  TNF (108397877): tumor necrosis factor [K03156]
  IL10 (108403017): interleukin-10 isoform X1 [K05443]
  IRF1 (108388419): interferon regulatory factor 1 [K09444]
  IRF8 (108385762): interferon regulatory factor 8 isoform X1 [K10155]
  SFTPA1 (108402124): LOW QUALITY PROTEIN: pulmonary surfactant-associated protein A [K10067]
  GNAI2 (108402874): guanine nucleotide-binding protein G(i) subunit alpha-2 [K04630]
  GNAI3 (108400984): guanine nucleotide-binding protein G(i) subunit alpha-3 [K04630]
  GNAI1 (108388509): guanine nucleotide-binding protein G(i) subunit alpha-1 isoform X1 [K04630]
  CXCL8 (108406440): interleukin-8 isoform X1 [K10030]
  108398727: C-X-C motif chemokine 15-like [K10030]
  CXCL6 (108409509): C-X-C motif chemokine 6 [K05506]
  NOD1 (108408720): nucleotide-binding oligomerization domain-containing protein 1 isoform X1 [K08727]
  NOS2 (108397044): nitric oxide synthase, inducible isoform X3 [K13241; EC 1.14.13.39]

[Compounds on the reference map, across all species]
ATP; Calcium cation; Potassium cation; Nicotinate; Lipopolysaccharide; Heparin; 3',5'-Cyclic AMP; Glycolipid; Magnesium sulfate; Lipooligosaccharide

The pathway described above: Pertussis - Manis javanica (Malayan pangolin)
KEGG pathway mjv05133
Class: Human Diseases > Infectious disease: bacterial

Pertussis, also known as whooping cough, is an acute respiratory infectious disease caused by a bacteria called Bordetella Pertussis. The characteristic symptoms are paroxysmal cough, inspiratory wheezing and post-tussive vomiting. Following the inhalation of respiratory secretions from an infected individual, bacteria enter the upper respiratory tract and adhere to epithelial cells. Several adhesion factors have been implicated: the filamentous hemagglutinin (FHA), fimbriae, and pertactin (Prn). Pertussis toxin (Ptx) and adenylate cyclase toxin (ACT) have been identified so far as major protein toxins of B. pertussis. PTX is a hexameric AB5-type exotoxin. Catalytic A subunit catalyzes the ADP-ribosylation of the Gi subunits of the heterotrimeric G protein, then inhibits multiple downstream pathways. ACT is able to penetrate the cytoplasmic membrane of host cells and becomes activated through the cleavage and the binding of calmodulin (CaM). Activated ACT converts ATP to cyclic AMP and subverts cellular signaling pathways.

[Related pathways]
  MAPK signaling pathway; Apoptosis; Complement and coagulation cascades; Toll-like receptor signaling pathway
